A KEGG organism pathway
Organism: Erythrobacter neustonensis (Prokaryotes > Bacteria > Alphaproteobacteria > Erythrobacter)
Genes are placed on KEGG's reference pathway by orthology. The organism may not use every step.

Interactions and regulation (reference wiring, genes placed by orthology):
* A9D12_04195 [acrA]/A9D12_14335 [acrA] binds A9D12_04190 [acrB]/A9D12_14330 [acrB].
* The complex of A9D12_04195 [acrA]/A9D12_14335 [acrA] + A9D12_04190 [acrB]/A9D12_14330 [acrB] binds A9D12_04615 [tolC].

Genes:
* A9D12_12735: N-acetylmuramoyl-L-alanine amidase [K01448; EC 3.5.1.28]
* A9D12_00465: protease [K04771; EC 3.4.21.107]
* A9D12_06300: protease [K04771; EC 3.4.21.107]
* A9D12_04195: efflux transporter periplasmic adaptor subunit [K03585]
* A9D12_14335: efflux transporter periplasmic adaptor subunit [K03585]
* A9D12_04190: transporter [K18138]
* A9D12_14330: multidrug efflux RND transporter permease [K18138]
* A9D12_04615: hypothetical protein [K12340]

The pathway described above: Cationic antimicrobial peptide (CAMP) resistance - Erythrobacter neustonensis
KEGG pathway pns01503
Class: Human Diseases > Drug resistance: antimicrobial
